A KEGG organism pathway
Organism: Microcaldota archaeon (Prokaryotes > Archaea > Microcaldota > unclassified Microcaldota)
The steps and any description are KEGG's general ones. This genome's genes are matched to them by orthology.
Only part of this genome's gene assignments is listed here.

Genes:
* ARM1_0521: ATP-dependent DNA helicase UvrD/PcrA/SRS2 [K03657; EC 5.6.2.4]
* ARM1_0248: proliferating cell nuclear antigen [K04802]

Name of this pathway: Mismatch repair - Microcaldota archaeon
KEGG pathway marv03430
Class: Genetic Information Processing > Replication and repair

DNA mismatch repair (MMR) is a highly conserved biological pathway that plays a key role in maintaining genomic stability. MMR corrects DNA mismatches generated during DNA replication, thereby preventing mutations from becoming permanent in dividing cells. MMR also suppresses homologous recombination and was recently shown to play a role in DNA damage signaling. Defects in MMR are associated with genome-wide instability, predisposition to certain types of cancer including HNPCC, resistance to certain chemotherapeutic agents, and abnormalities in meiosis and sterility in mammalian systems. The Escherichia coli MMR pathway has been extensively studied and is well characterized. In E. coli, the mismatch-activated MutS-MutL-ATP complex licenses MutH to incise the nearest unmethylated GATC sequence. UvrD and an exonuclease generate a gap. This gap is filled by pol III and DNA ligase. The GATC sites are then methylated by Dam. Several human MMR proteins have been identified based on their homology to E. coli MMR proteins. These include human homologs of MutS and MutL. Although E. coli MutS and MutL proteins are homodimers, human MutS and MutL homologs are heterodimers. The role of hemimethylated dGATC sites as a signal for strand discrimination is not conserved from E. coli to human. Human MMR is presumed to be nick-directed in vivo, and is thought to discriminate daughter and template strands using a strand-specific nick.
